# Variovorax sp. R-27

Carbohydrate-active enzymes of this genome, by CAZy family (locus or protein name [GenBank protein]).
Taxonomy ID: 3404058
Lineage: cellular organisms; Bacteria; Pseudomonadati; Pseudomonadota; Betaproteobacteria; Burkholderiales; Comamonadaceae; Variovorax; unclassified Variovorax
Glycoside Hydrolases (GH) in 37 proteins; GlycosylTransferases (GT) in 41 proteins; Carbohydrate Esterases (CE) in 4 proteins; Carbohydrate-Binding Modules (CBM) in 12 proteins

GH3
  ACN9MV_00125 [XRW16222.1]
  ACN9MV_22845 [XRW14249.1]
  ACN9MV_08350 (NagZ) [XRW17802.1]
  ACN9MV_19045 [XRW13519.1]
GH13
  ACN9MV_22870 [XRW14254.1]
  ACN9MV_12925 [XRW18688.1]
  ACN9MV_02760 [XRW16730.1]
  ACN9MV_12930 (TreS) [XRW18689.1]
GH15
  ACN9MV_22855 [XRW14251.1]
  ACN9MV_05500 [XRW17251.1]
  ACN9MV_24720 [XRW14611.1]
GH23
  ACN9MV_14290 [XRW18948.1]
  ACN9MV_25865 [XRW14826.1]
  ACN9MV_20800 [XRW13861.1]
  ACN9MV_05535 [XRW17258.1]
  ACN9MV_18805 [XRW13472.1]
GH24
  ACN9MV_02240 [XRW16632.1]
  ACN9MV_09810 [XRW18081.1]
GH73
  ACN9MV_25015 (FlgJ) [XRW14666.1]
GH77+GH13
  ACN9MV_12950 [XRW18693.1]
GH102
  ACN9MV_03315 [XRW16836.1]
  ACN9MV_31980 [XRW15994.1]
GH103
  ACN9MV_20495 (MltB) [XRW13803.1]
GH144
  ACN9MV_22850 [XRW14250.1]
GH186
  ACN9MV_19765 [XRW13660.1]
GHnc
  ACN9MV_27170 [XRW15069.1]
  ACN9MV_16015 [XRW19277.1]
  ACN9MV_01415 [XRW16468.1]
GT1
  ACN9MV_31510 [XRW15905.1]
GT2
  ACN9MV_04335 [XRW17029.1]
  ACN9MV_01120 [XRW16411.1]
  ACN9MV_04080 (PgaC) [XRW16981.1]
  ACN9MV_05345 (MdoH) [XRW17221.1]
  ACN9MV_19405 [XRW13588.1]
  ACN9MV_23030 (fragment) [XRW14286.1]
  ACN9MV_12910 [XRW18685.1]
  ACN9MV_16760 [XRW13084.1]
  ACN9MV_15135 [XRW19111.1]
  ACN9MV_04215 [XRW17007.1]
  ACN9MV_11310 [XRW18373.1]
  ACN9MV_07095 [XRW17562.1]
  ACN9MV_04340 [XRW17030.1]
GT2+GT2
  ACN9MV_04330 [XRW17028.1]
GT4
  ACN9MV_01420 [XRW16469.1]
  ACN9MV_16000 [XRW19274.1]
  ACN9MV_04310 [XRW17024.1]
  ACN9MV_16020 [XRW19278.1]
GT4+GT4+GT4
  ACN9MV_04300 [XRW17022.1]
GT5
  ACN9MV_02740 (GlgA) [XRW16726.1]
GT19
  ACN9MV_17890 (LpxB) [XRW13301.1]
GT20
  ACN9MV_05495 (OtsA) [XRW17250.1]
GT28
  ACN9MV_05105 (MurG) [XRW17174.1]
  ACN9MV_30580 [XRW15727.1]
GT30
  ACN9MV_10250 [XRW18166.1]
GT35
  ACN9MV_02735 [XRW16725.1]
GT41
  ACN9MV_06825 [XRW17510.1]
GT51
  ACN9MV_07840 (PbpC) [XRW17704.1]
  ACN9MV_00130 [XRW16223.1]
  ACN9MV_32800 (PbpC) [XRW16155.1]
  ACN9MV_00100 [XRW16217.1]
  ACN9MV_06575 [XRW17462.1]
  ACN9MV_05185 (MtgA) [XRW17189.1]
GT83
  ACN9MV_16765 [XRW13085.1]
GT84+GH189+GH94
  ACN9MV_08160 [XRW17765.1]
GT104
  ACN9MV_21415 (EarP) [XRW13976.1]
GT119
  ACN9MV_05225 (RodA) [XRW17197.1]
  ACN9MV_05100 (FtsW) [XRW17173.1]
GTnc
  ACN9MV_30450 [XRW15701.1]
  ACN9MV_08360 [XRW17804.1]
CE4
  ACN9MV_23595 (PuuE) [XRW14394.1]
  ACN9MV_17535 [XRW13235.1]
CE4+GH153
  ACN9MV_04085 (PgaB) [XRW19358.1]
CE11
  ACN9MV_05135 (LpxC) [XRW17180.1]
CBM48+GH13
  ACN9MV_12945 (TreZ) [XRW18692.1]
  ACN9MV_02750 (GlgX) [XRW16728.1]
  ACN9MV_12920 (GlgB) [XRW18687.1]
  ACN9MV_02755 (GlgB) [XRW16729.1]
  ACN9MV_12940 (GlgX) [XRW18691.1]
CBM50
  ACN9MV_31800 [XRW15959.1]
  ACN9MV_16080 [XRW19290.1]
  ACN9MV_21310 [XRW13958.1]
  ACN9MV_30260 (LysM) [XRW15663.1]
CBM108+CBM32
  ACN9MV_05605 [XRW17272.1]
CBMnc
  ACN9MV_02295 [XRW16643.1]